Selenocompound metabolism in Eikenella longinqua
Subsystem of 1795827.3 (emmamglass/ProbioticsAndWomensHealth), a genome-scale metabolic model of Eikenella longinqua. It holds 5 reactions and 16 genes.
The model file names no subsystems; reactions are grouped by the subsystem or pathway that their identifiers have in BiGG, VMH, KEGG or MetaCyc, so a group may be only a fragment of its pathway.
Gene identifiers with a prefix, such as eal:EAKF1_ch3242, appear to be sequence matches in KEGG and can belong to other species.

1. ATP:selenate adenylyltransferase, EC 2.7.7.4
   Selenate + ATP <=> Adenylylselenate + PPi  (cytosol)
   Genes: eal:EAKF1_ch3242 or pmob:HG718_01310 or ksc:CD178_02331 or sno:Snov_3279 or met:M446_5479 or ahu:A6A40_03165 or taz:TREAZ_1731 or nsf:FAH66_09825

2. Selenocystathionine L-homocysteine-lyase (deaminating), EC 4.4.1.8
   Selenocystathionine + H2O <=> NH3 + Pyruvate + Selenohomocysteine  (cytosol)
   Genes: ecor:SAMEA4412678_2084

3. 5-methyltetrahydropteroyltri-L-glutamate:L-selenohomocysteine Se-methyltransferase, EC 2.1.1.13, 2.1.1.14
   5-Methyltetrahydropteroyltri-L-glutamate + Selenohomocysteine <=> Tetrahydropteroyltri-L-glutamate + Selenomethionine  (cytosol)
   Genes: daa:AKL17_2636 or ecor:SAMEA4412678_0559 or koa:H3L93_01715

4. Hydrogen selenide:NADP+ oxidoreductase, EC 1.8.1.-, 1.8.1.9
   Selenite + 3 NADPH + 4 H+ <=> 3 H2O + 3 NADP + Selenide  (cytosol)
   Genes: chy:CHY_0560 or sali:L593_11230 or ecor:SAMEA4412678_0657 or hdl:HALDL1_09755

5. methaneselenol:NADP+ oxidoreductase, EC 1.8.1.9
   Methylselenic acid + 2 NADPH + 3 H+ <=> Methaneselenol + 2 H2O + 2 NADP  (cytosol)
   Genes: chy:CHY_0560 or sali:L593_11230 or ecor:SAMEA4412678_0657 or hdl:HALDL1_09755

Genes: daa:AKL17_2636, ecor:SAMEA4412678_0559, koa:H3L93_01715, eal:EAKF1_ch3242, pmob:HG718_01310, ksc:CD178_02331, sno:Snov_3279, met:M446_5479, ahu:A6A40_03165, taz:TREAZ_1731, nsf:FAH66_09825, ecor:SAMEA4412678_2084, chy:CHY_0560, sali:L593_11230, ecor:SAMEA4412678_0657, hdl:HALDL1_09755